Aromatic Compound degradation in Sporocytophaga myxococcoides DSM 11118
Subsystem of EMBL GEMs Sporocytophaga myxococcoides DSM 11118, a genome-scale metabolic model of Sporocytophaga myxococcoides DSM 11118. It holds 3 reactions and 1 gene.
The model file names no subsystems; reactions are grouped by the subsystem or pathway that their identifiers have in BiGG, VMH, KEGG or MetaCyc, so a group may be only a fragment of its pathway.

1. P-cresol methylhydroxylase / 4-hydroxybenzyl alcohol dehydrogenase(membrane bound, enzyme) (PCMEH3pp)
   Menaquinone 8 [cytosol] + 4-Hydroxy-benzyl alcohol [periplasm] → Menaquinol 8 [cytosol] + 4-Hydroxybenzaldehyde [periplasm]

2. Succinyl:benzoate CoA transferase (SUCBZT1)
   4 H+ + Succinyl-CoA + Benzoate ⇌ Succinate + Benzoyl-CoA  (cytosol)
   Genes: WP_028980198.1

3. Succinyl:4-hydroxybenzoate CoA transferase (SUCBZT2)
   4-Hydroxybenzoate + Succinyl-CoA ⇌ Succinate + 4 hydroxybenoyl CoA  (cytosol)
   Genes: WP_028980198.1